Riboflavin metabolism - Dickeya aquatica
KEGG pathway daq00740
Organism: Dickeya aquatica (Prokaryotes > Bacteria > Enterobacteria > Dickeya)
The steps and any description are KEGG's general ones. This genome's genes are matched to them by orthology.
Class: Metabolism > Metabolism of cofactors and vitamins

Riboflavin biosynthesis, plants and bacteria, GTP => riboflavin/FMN/FAD (module M00125, complete in this genome):
(1) GTP => 2,5-Diamino-6-(5-phospho-D-ribosylamino)pyrimidin-4(3H)-one. GTP + 4 H2O <=> Formate + 2,5-Diamino-6-(5-phospho-D-ribosylamino)pyrimidin-4(3H)-one + 2 Orthophosphate (R00425, EC 3.5.4.25). Catalysed by GTP cyclohydrolase II: ribA (DAQ1742_02713).
(2) 2,5-Diamino-6-(5-phospho-D-ribosylamino)pyrimidin-4(3H)-one => 5-Amino-6-(5'-phosphoribosylamino)uracil. 2,5-Diamino-6-(5-phospho-D-ribosylamino)pyrimidin-4(3H)-one + H2O <=> 5-Amino-6-(5'-phosphoribosylamino)uracil + Ammonia (R03459, EC 3.5.4.26). Catalysed by diaminohydroxyphosphoribosylaminopyrimidine deaminase / 5-amino-6-(5-phosphoribosylamino)uracil reductase: ribD (DAQ1742_03234).
(3) 5-Amino-6-(5'-phosphoribosylamino)uracil => 5-Amino-6-(5'-phospho-D-ribitylamino)uracil. 5-Amino-6-(5'-phospho-D-ribitylamino)uracil + NADP+ <=> 5-Amino-6-(5'-phosphoribosylamino)uracil + NADPH + H+ (R03458, EC 1.1.1.193). Catalysed by diaminohydroxyphosphoribosylaminopyrimidine deaminase / 5-amino-6-(5-phosphoribosylamino)uracil reductase: ribD.
(4) 5-Amino-6-(5'-phospho-D-ribitylamino)uracil => 5-Amino-6-(1-D-ribitylamino)uracil. 5-Amino-6-(5'-phospho-D-ribitylamino)uracil + H2O <=> 5-Amino-6-(1-D-ribitylamino)uracil + Orthophosphate (R07280, EC 3.1.3.104). Catalysed by FMN hydrolase / 5-amino-6-(5-phospho-D-ribitylamino)uracil phosphatase: yigB (DAQ1742_04199).
(5) New starting compound: D-Ribulose 5-phosphate => L-3,4-Dihydroxybutan-2-one 4-phosphate. D-Ribulose 5-phosphate <=> L-3,4-Dihydroxybutan-2-one 4-phosphate + Formate (R07281, EC 4.1.99.12). Catalysed by 3,4-dihydroxy 2-butanone 4-phosphate synthase: ribB (DAQ1742_00876).
(6) 5-Amino-6-(1-D-ribitylamino)uracil + L-3,4-Dihydroxybutan-2-one 4-phosphate => 6,7-Dimethyl-8-(D-ribityl)lumazine. 5-Amino-6-(1-D-ribitylamino)uracil + L-3,4-Dihydroxybutan-2-one 4-phosphate <=> 6,7-Dimethyl-8-(D-ribityl)lumazine + 2 H2O + Orthophosphate (R04457, EC 2.5.1.78). Catalysed by 6,7-dimethyl-8-ribityllumazine synthase: ribE (DAQ1742_03233).
(7) 6,7-Dimethyl-8-(D-ribityl)lumazine => Riboflavin. 2 6,7-Dimethyl-8-(D-ribityl)lumazine <=> Riboflavin + 5-Amino-6-(1-D-ribitylamino)uracil (R00066, EC 2.5.1.9). Catalysed by riboflavin synthase: ribC (DAQ1742_02735).
(8) Riboflavin => FMN. ATP + Riboflavin <=> ADP + FMN (R00549, EC 2.7.1.26). Catalysed by riboflavin kinase / FMN adenylyltransferase: ribF (DAQ1742_03878).
(9) FMN => FAD. ATP + FMN <=> Diphosphate + FAD (R00161, EC 2.7.7.2). Catalysed by riboflavin kinase / FMN adenylyltransferase: ribF.

Further reactions:
- FMN => Riboflavin. FMN + H2O <=> Riboflavin + Orthophosphate (R00548, EC 3.1.3.102, 3.1.3.2). Catalysed by 4-phytase / acid phosphatase: DAQ1742_00052; FMN hydrolase / 5-amino-6-(5-phospho-D-ribitylamino)uracil phosphatase: yigB.
- Riboflavin => Reduced riboflavin. Reduced riboflavin + NADP+ <=> Riboflavin + NADPH + H+ (R05707, EC 1.5.1.41). Catalysed by NAD(P)H-flavin reductase: fre (DAQ1742_00264).
- FMN => Reduced FMN. Reduced FMN + NAD+ <=> FMN + NADH + H+ (R05705, EC 1.5.1.39, 1.5.1.41). Catalysed by NAD(P)H-flavin reductase: fre; FMN reductase [NAD(P)H]: nfrA (DAQ1742_00432).
- Dimethylallyl phosphate + Reduced FMN => Prenylated FMNH2. Dimethylallyl phosphate + Reduced FMN <=> Prenylated FMNH2 + Orthophosphate (R11225, EC 2.5.1.129). Catalysed by flavin prenyltransferase: ubiX (DAQ1742_01333).
- FMN => Reduced FMN. Reduced FMN + NADP+ <=> FMN + NADPH + H+ (R05706, EC 1.5.1.38, 1.5.1.39). Catalysed by FMN reductase: ssuE (DAQ1742_02778); FMN reductase [NAD(P)H]: nfrA.
- Riboflavin => Reduced riboflavin. Reduced riboflavin + NAD+ <=> Riboflavin + NADH + H+ (R09750, EC 1.5.1.41). Catalysed by NAD(P)H-flavin reductase: fre.
- Dimethylallyl diphosphate => Dimethylallyl phosphate. Dimethylallyl diphosphate + H2O <=> Dimethylallyl phosphate + Orthophosphate (R12896, EC 3.6.1.-). Catalysed by ADP-ribose diphosphatase: nudF (DAQ1742_00419); phosphatase NudJ: nudJ (DAQ1742_02487).

Compounds on the reference map, across all species:
FAD; GTP; FMN; D-Ribulose 5-phosphate; Dimethylallyl diphosphate; Riboflavin; Ribitol; Reduced riboflavin; 5-Amino-6-(5'-phosphoribosylamino)uracil; 2,5-Diamino-6-(5-phospho-D-ribosylamino)pyrimidin-4(3H)-one; FADH2; Prenol; Lumichrome; Reduced FMN; Dimethylbenzimidazole; 6,7-Dimethyl-8-(D-ribityl)lumazine; 5-Amino-6-(5'-phospho-D-ribitylamino)uracil; 5-Amino-6-(1-D-ribitylamino)uracil; 7-Hydroxy-6-methyl-8-ribityllumazine; L-3,4-Dihydroxybutan-2-one 4-phosphate; 2-Amino-5-formylamino-6-(5-phospho-D-ribosylamino)pyrimidin-4(3H)-one; 2,5-Diamino-6-(5-phospho-D-ribitylamino)pyrimidin-4(3H)-one; Dimethylallyl phosphate; Prenylated FMNH2

Modules complete in this genome:
- Riboflavin biosynthesis, plants and bacteria, GTP => riboflavin/FMN/FAD (M00125)

Related pathways:
- Pentose phosphate pathway; Pentose and glucuronate interconversions; Purine metabolism; Porphyrin metabolism; Terpenoid backbone biosynthesis
